L-homocysteine biosynthesis in Capronia epimyces CBS 606.96

Class: Amino-acid biosynthesis. Proteins placed by automatic annotation (unreviewed entries).

Sub-pathway: L-homocysteine from S-adenosyl-L-homocysteine
Step 1 of 1: adenosylhomocysteinase (EC 3.13.2.1). Genes: A1O3_09073 (W9Y676)
  S-adenosyl-L-homocysteine + H2O = L-homocysteine + adenosine [RHEA:21708]
